Organism: Rhizoctonia solani. Proteins placed by automatic annotation (unreviewed entries).

Sub-pathway: xanthine from guanine
Step 1 of 1: guanine deaminase (EC 3.5.4.3). Genes: guaD (RSOLAG22IIIB_06127, A0A0K6GCG1)
  guanine + H2O + H(+) = xanthine + NH4(+) [RHEA:14665]

Pathway: guanine degradation (purine metabolism) in Rhizoctonia solani.
